Pathway: Chloroalkane and chloroalkene degradation - Pantoea alhagi
KEGG pathway palh00625
Organism: Pantoea alhagi (Prokaryotes > Bacteria > Enterobacteria > Pantoea)
The steps and any description are KEGG's general ones. This genome's genes are matched to them by orthology.
Class: Metabolism > Xenobiotics biodegradation and metabolism

[Reactions]
* trans-3-Chloro-2-propene-1-ol => trans-3-Chloroallyl aldehyde. trans-3-Chloro-2-propene-1-ol + NAD+ <=> trans-3-Chloroallyl aldehyde + NADH + H+ (R05233, EC 1.1.1.1). Catalysed by S-(hydroxymethyl)glutathione dehydrogenase / alcohol dehydrogenase: B1H58_14160; acetaldehyde dehydrogenase / alcohol dehydrogenase: B1H58_16745; alcohol dehydrogenase, propanol-preferring: B1H58_06530.
* cis-3-Chloro-2-propene-1-ol => cis-3-Chloroallyl aldehyde. cis-3-Chloro-2-propene-1-ol + NAD+ <=> cis-3-Chloroallyl aldehyde + NADH + H+ (R05234, EC 1.1.1.1). Catalysed by S-(hydroxymethyl)glutathione dehydrogenase / alcohol dehydrogenase: B1H58_14160; acetaldehyde dehydrogenase / alcohol dehydrogenase: B1H58_16745; alcohol dehydrogenase, propanol-preferring: B1H58_06530.
